Acetyl-CoA biosynthesis in Paracoccus aminovorans

Class: Metabolic intermediate biosynthesis. Proteins placed by automatic annotation (unreviewed entries).

Sub-pathway: acetyl-CoA from acetate
Step 1 of 2: acetate kinase (EC 2.7.2.1). Genes: ackA (SAMN04488021_12838, A0A1I3C6U9)
  acetate + ATP = acetyl phosphate + ADP [RHEA:11352]
